EMBL GEMs Pseudonocardia autotrophica DSM 535: Valine, leucine, and isoleucine metabolism
Organism: Pseudonocardia autotrophica DSM 535
20 reactions and 23 genes.
The model file names no subsystems; reactions are grouped by the subsystem or pathway that their identifiers have in BiGG, VMH, KEGG or MetaCyc, so a group may be only a fragment of its pathway.

reaction | equation | compartment | EC | gene rule | PMID
3HBCOAHL: 3-hydroxyisobutyryl-CoA hydrolase | H2O + (S)-3-Hydroxyisobutyryl-CoA -> Coenzyme A + H+ + 3-Hydroxy-2-methylpropanoate | cytosol | 3.1.2.4 | WP_085914356.1 | -
HIBDkt: 3-hydroxyisobutyrate dehydrogenase | Nicotinamide adenine dinucleotide + 3-Hydroxy-2-methylpropanoate -> H+ + Nicotinamide adenine dinucleotide - reduced + (S)-Methylmalonate semialdehyde | cytosol | 1.1.1.35 | WP_085910531.1 | -
ACLS: Acetolactate synthase | H+ + 2 Pyruvate -> (S)-2-Acetolactate + CO2 | cytosol | 2.2.1.6 | WP_085915021.1 or (WP_085910875.1 and WP_085910876.1) or (WP_085910876.1 and WP_085915744.1) or (WP_085910876.1 and WP_085916708.1) | -
KARA1: Ketol-acid reductoisomerase (2,3-dihydroxy-3-methylbutanoate) | (R)-2,3-Dihydroxy-3-methylbutanoate + Nicotinamide adenine dinucleotide phosphate <-> (S)-2-Acetolactate + H+ + Nicotinamide adenine dinucleotide phosphate - reduced | cytosol | 1.1.1.86 | WP_085915647.1 | -
ACOADH2: Acyl CoA dehydrogenase  isobutyryl CoA | O2 + 2 Isobutyryl-CoA -> 2 H2O + 2 2-Methylprop-2-enoyl-CoA | cytosol | 1.3.99.2 | WP_085913300.1 or WP_085914212.1 | -
DHAD1: Dihydroxy-acid dehydratase (2,3-dihydroxy-3-methylbutanoate) | (R)-2,3-Dihydroxy-3-methylbutanoate -> 3-Methyl-2-oxobutanoate + H2O | cytosol | 4.2.1.9 | WP_085910873.1 or WP_085911626.1 or WP_085912127.1 | -
IPPS: 2-isopropylmalate synthase | 3-Methyl-2-oxobutanoate + Acetyl-CoA + H2O -> 3-Carboxy-3-hydroxy-4-methylpentanoate + Coenzyme A + H+ | cytosol | 2.3.3.13 | WP_085913652.1 | -
IPPMIb: 2-isopropylmalate hydratase | 2-Isopropylmaleate + H2O <-> 3-Carboxy-3-hydroxy-4-methylpentanoate | cytosol | 4.2.1.33 | WP_085910889.1 and WP_085910890.1 | -
VALDHr: Valine dehydrogenase | H2O + Nicotinamide adenine dinucleotide + L-Valine <-> 3-Methyl-2-oxobutanoate + H+ + Nicotinamide adenine dinucleotide - reduced + Ammonium | cytosol | 1.4.1.23, 1.4.1.9 | WP_085911144.1 | -
VALTA: Valine transaminase | 2-Oxoglutarate + L-Valine <-> 3-Methyl-2-oxobutanoate + L-Glutamate | cytosol | 2.6.1.6 | WP_085914898.1 | -
ILETA: Isoleucine transaminase | 2-Oxoglutarate + L-Isoleucine <-> (S)-3-Methyl-2-oxopentanoate + L-Glutamate | cytosol | 2.6.1.42 | WP_085914898.1 | -
LEUTA: Leucine transaminase | 2-Oxoglutarate + L-Leucine <-> 4-Methyl-2-oxopentanoate + L-Glutamate | cytosol | 2.6.1.67 | WP_085914898.1 | -
LLEUDr: L leucine dehydrogenase | H2O + L-Leucine + Nicotinamide adenine dinucleotide <-> 4-Methyl-2-oxopentanoate + H+ + Nicotinamide adenine dinucleotide - reduced + Ammonium | cytosol | 1.4.1.9 | WP_085911144.1 | -
IPMD: 3-isopropylmalate dehydrogenase | 3-Carboxy-2-hydroxy-4-methylpentanoate + Nicotinamide adenine dinucleotide -> 3-Carboxy-4-methyl-2-oxopentanoate + H+ + Nicotinamide adenine dinucleotide - reduced | cytosol | 1.1.1.85 | WP_085910884.1 | -
OMCDC: 2-Oxo-4-methyl-3-carboxypentanoate decarboxylation | 3-Carboxy-4-methyl-2-oxopentanoate + H+ -> 4-Methyl-2-oxopentanoate + CO2 | cytosol | 1.1.1.85 | none (spontaneous) | -
IPPMIa: 3-isopropylmalate dehydratase | 3-Carboxy-2-hydroxy-4-methylpentanoate <-> 2-Isopropylmaleate + H2O | cytosol | 4.2.1.33 | WP_085910889.1 and WP_085910890.1 | -
THRD_L: L-threonine deaminase | L-Threonine -> 2-Oxobutanoate + Ammonium | cytosol | 4.3.1.19 | WP_085911426.1 or WP_085911580.1 or WP_085914794.1 | -
ACHBS: 2-aceto-2-hydroxybutanoate synthase | 2-Oxobutanoate + H+ + Pyruvate -> (S)-2-Aceto-2-hydroxybutanoate + CO2 | cytosol | 2.2.1.6 | - | -
KARA2: Ketol-acid reductoisomerase (2-Acetolactate) | (S)-2-Aceto-2-hydroxybutanoate + H+ + Nicotinamide adenine dinucleotide phosphate - reduced <-> (R)-2,3-Dihydroxy-3-methylpentanoate + Nicotinamide adenine dinucleotide phosphate | cytosol | 1.1.1.86 | WP_085910877.1 or WP_085915647.1 | -
DHAD2: Dihydroxy-acid dehydratase (2,3-dihydroxy-3-methylpentanoate) | (R)-2,3-Dihydroxy-3-methylpentanoate -> (S)-3-Methyl-2-oxopentanoate + H2O | cytosol | 4.2.1.9 | WP_085910873.1 or WP_085911626.1 | -

Genes: WP_085914356.1, WP_085915021.1, WP_085910875.1, WP_085910876.1, WP_085915744.1, WP_085916708.1, WP_085913300.1, WP_085914212.1, WP_085910873.1, WP_085911626.1, WP_085912127.1, WP_085910531.1, WP_085914898.1, WP_085910884.1, WP_085910889.1, WP_085910890.1, WP_085913652.1, WP_085915647.1, WP_085910877.1, WP_085911144.1, WP_085911426.1, WP_085911580.1, WP_085914794.1